L-isoleucine biosynthesis in Gonapodya prolifera JEL478

Class: Amino-acid biosynthesis. Proteins placed by automatic annotation (unreviewed entries).

Sub-pathway: 2-oxobutanoate from L-threonine
Step 1 of 1: threonine ammonia-lyase (EC 4.3.1.19). Genes: M427DRAFT_60840 (A0A139A4I7), M427DRAFT_135104 (A0A139AF51)
  L-threonine = 2-oxobutanoate + NH4(+) [RHEA:22108]

Sub-pathway: L-isoleucine from 2-oxobutanoate
Step 1 of 4: acetolactate synthase (EC 2.2.1.6). Genes: M427DRAFT_34975 (A0A139A721)
  2 pyruvate + H(+) = (2S)-2-acetolactate + CO2 [RHEA:25249]
Step 3 of 4: dihydroxy-acid dehydratase (EC 4.2.1.9). Genes: M427DRAFT_101544 (A0A139A601)
  (2R,3R)-2,3-dihydroxy-3-methylpentanoate = (S)-3-methyl-2-oxopentanoate + H2O [RHEA:27694]
  (2R)-2,3-dihydroxy-3-methylbutanoate = 3-methyl-2-oxobutanoate + H2O [RHEA:24809]

Not placed at a step:
Other members. Genes: M427DRAFT_101150 (A0A139A7F9), M427DRAFT_131244 (A0A139AUM4)
